Molybdopterin biosynthesis in Tatumella morbirosei

Class: Cofactor biosynthesis. Proteins placed by automatic annotation (unreviewed entries).

Member: molybdopterin synthase (EC 2.8.1.12). Genes: moaE (HA49_09470, A0A095T9B7)
  2 [molybdopterin-synthase sulfur-carrier protein]-C-terminal-Gly-aminoethanethioate + cyclic pyranopterin phosphate + H2O = molybdopterin + 2 [molybdopterin-synthase sulfur-carrier protein]-C-terminal Gly-Gly + 2 H(+) [RHEA:26333]
Member: molybdopterin adenylyltransferase (EC 2.7.7.75). Genes: mogA (HA49_19380, A0A095U7V6)
  molybdopterin + ATP + H(+) = adenylyl-molybdopterin + diphosphate [RHEA:31331]
Member: molybdopterin molybdotransferase (EC 2.10.1.1). Genes: HA49_09620 (A0A095T9W1)
  adenylyl-molybdopterin + molybdate = Mo-molybdopterin + AMP + H(+) [RHEA:35047]
Member: GTP 3',8-cyclase (EC 4.1.99.22). Genes: moaA (HA49_09450, A0A095T9R3)
  GTP + AH2 + S-adenosyl-L-methionine = (8S)-3',8-cyclo-7,8-dihydroguanosine 5'-triphosphate + 5'-deoxyadenosine + L-methionine + A + H(+) [RHEA:49576]
Member: cyclic pyranopterin monophosphate synthase (EC 4.6.1.17). Genes: moaC (HA49_09460, A0A095TAD7)
  (8S)-3',8-cyclo-7,8-dihydroguanosine 5'-triphosphate = cyclic pyranopterin phosphate + diphosphate [RHEA:49580]
Other members. Genes: HA49_09455 (A0A095UGA1), moaD (HA49_09465, A0A095VFN1)
